Carbapenem biosynthesis - Mesoflavibacter sp. HG96
KEGG pathway mesq00332
Organism: Mesoflavibacter sp. HG96 (Prokaryotes > Bacteria > Bacteroidota > Mesoflavibacter)
Derived from the reference map by orthology, which does not show that the pathway is active here.
Only part of this genome's gene assignments is listed here.
Class: Metabolism > Biosynthesis of other secondary metabolites

Reactions:
  L-Glutamate => L-Glutamyl 5-phosphate. ATP + L-Glutamate <=> ADP + L-Glutamyl 5-phosphate (R00239, EC 2.7.2.11). Catalysed by glutamate 5-kinase: C7H62_0652.
  L-Glutamyl 5-phosphate => L-Glutamate 5-semialdehyde. L-Glutamate 5-semialdehyde + Orthophosphate + NADP+ <=> L-Glutamyl 5-phosphate + NADPH + H+ (R03313, EC 1.2.1.41). Catalysed by glutamate-5-semialdehyde dehydrogenase: C7H62_0653.
